Iron-sulfur cluster biosynthesis in Aspergillus pseudotamarii

Class: Cofactor biosynthesis. Proteins placed by automatic annotation (unreviewed entries).

Other members. Genes: BDV38DRAFT_248689 (A0A5N6SQD7)
